Folate biosynthesis - Streptomyces longhuiensis
KEGG pathway slon00790
Organism: Streptomyces longhuiensis (Prokaryotes > Bacteria > Actinomycetota > Streptomyces)
Projected from a reference pathway through KEGG orthologs, so not all of it need apply to this organism.
Class: Metabolism > Metabolism of cofactors and vitamins

Tetrahydrofolate biosynthesis, GTP => THF (module M00126, partly present):
1) GTP => Formamidopyrimidine nucleoside triphosphate. GTP + H2O <=> Formamidopyrimidine nucleoside triphosphate (R00428, EC 3.5.4.16). Catalysed by GTP cyclohydrolase IA: folE (LGI35_25075).
2) Formamidopyrimidine nucleoside triphosphate => 2,5-Diaminopyrimidine nucleoside triphosphate. Formamidopyrimidine nucleoside triphosphate + H2O <=> 2,5-Diaminopyrimidine nucleoside triphosphate + Formate (R05046, EC 3.5.4.16). Catalysed by GTP cyclohydrolase IA: folE.
3) 2,5-Diaminopyrimidine nucleoside triphosphate <=> 2,5-Diamino-6-(5'-triphosphoryl-3',4'-trihydroxy-2'-oxopentyl)-amino-4-oxopyrimidine (R05048, EC 3.5.4.16). Catalysed by GTP cyclohydrolase IA: folE.
4) 2,5-Diamino-6-(5'-triphosphoryl-3',4'-trihydroxy-2'-oxopentyl)-amino-4-oxopyrimidine => 7,8-Dihydroneopterin 3'-triphosphate. 7,8-Dihydroneopterin 3'-triphosphate + H2O <=> 2,5-Diamino-6-(5'-triphosphoryl-3',4'-trihydroxy-2'-oxopentyl)-amino-4-oxopyrimidine (R04639, EC 3.5.4.16). Catalysed by GTP cyclohydrolase IA: folE.
5) 7,8-Dihydroneopterin 3'-triphosphate => Dihydroneopterin phosphate. Reaction R04638. No gene is listed for this step.
6) Dihydroneopterin phosphate => 7,8-Dihydroneopterin. Reaction R04621. No gene is listed for this step.
* Alternative to steps 5-6: 7,8-Dihydroneopterin 3'-triphosphate => 7,8-Dihydroneopterin. 7,8-Dihydroneopterin 3'-triphosphate + 3 H2O <=> 7,8-Dihydroneopterin + 3 Orthophosphate (R04620, EC 3.1.3.1). Catalysed by alkaline phosphatase D: LGI35_09620, LGI35_14240, LGI35_15335.
7) 7,8-Dihydroneopterin => 6-(Hydroxymethyl)-7,8-dihydropterin. 7,8-Dihydroneopterin <=> Glycolaldehyde + 6-(Hydroxymethyl)-7,8-dihydropterin (R03504, EC 4.1.2.25). Catalysed by 7,8-dihydroneopterin aldolase/epimerase/oxygenase: folB (LGI35_25090).
8) 6-(Hydroxymethyl)-7,8-dihydropterin => 6-Hydroxymethyl-7,8-dihydropterin diphosphate. ATP + 6-(Hydroxymethyl)-7,8-dihydropterin <=> AMP + 6-Hydroxymethyl-7,8-dihydropterin diphosphate (R03503, EC 2.7.6.3). Catalysed by 2-amino-4-hydroxy-6-hydroxymethyldihydropteridine diphosphokinase: folK (LGI35_25085).
9) From the product of step 7: 6-(Hydroxymethyl)-7,8-dihydropterin => Dihydropteroate. 6-(Hydroxymethyl)-7,8-dihydropterin + 4-Aminobenzoate <=> Dihydropteroate + H2O (R03066, EC 2.5.1.15). Catalysed by dihydropteroate synthase: folP (LGI35_25100), folP (LGI35_28410).
10) From the product of step 8: 6-Hydroxymethyl-7,8-dihydropterin diphosphate => Dihydropteroate. 6-Hydroxymethyl-7,8-dihydropterin diphosphate + 4-Aminobenzoate <=> Diphosphate + Dihydropteroate (R03067, EC 2.5.1.15). Catalysed by dihydropteroate synthase: folP.
11) Dihydropteroate => Dihydrofolate. ATP + Dihydropteroate + L-Glutamate <=> ADP + Orthophosphate + Dihydrofolate (R02237, EC 6.3.2.12, 6.3.2.17). Catalysed by dihydrofolate synthase / folylpolyglutamate synthase: LGI35_17000.
12) Dihydrofolate <=> Tetrahydrofolate. Reaction R00936 or R00939. No gene is listed for this step.

Molybdenum cofactor biosynthesis, GTP => molybdenum cofactor (module M00880, partly present):
1) GTP => (8S)-3',8-Cyclo-7,8-dihydroguanosine 5'-triphosphate. GTP + S-Adenosyl-L-methionine + Reduced acceptor <=> (8S)-3',8-Cyclo-7,8-dihydroguanosine 5'-triphosphate + 5'-Deoxyadenosine + L-Methionine + Acceptor (R09394, EC 4.1.99.22). Catalysed by GTP 3',8-cyclase: moaA (LGI35_12680), moaA (LGI35_38440).
2) (8S)-3',8-Cyclo-7,8-dihydroguanosine 5'-triphosphate => Precursor Z. (8S)-3',8-Cyclo-7,8-dihydroguanosine 5'-triphosphate + H2O <=> Precursor Z + Diphosphate (R11372, EC 4.6.1.17). Catalysed by cyclic pyranopterin monophosphate synthase: moaC (LGI35_20375).
3) Precursor Z => Molybdopterin. Precursor Z + 2 Thiocarboxy-[sulfur-carrier protein] <=> Molybdopterin + 2 Sulfur-carrier protein (R09395, EC 2.8.1.12). Catalysed by molybdopterin synthase catalytic subunit: LGI35_28735, LGI35_38460.
4) Molybdopterin => Adenylated molybdopterin. Reaction R09726. No gene is listed for this step.
5) Adenylated molybdopterin => Molybdoenzyme molybdenum cofactor. Adenylated molybdopterin + Molybdate <=> Molybdoenzyme molybdenum cofactor + AMP + H2O (R09735, EC 2.10.1.1). Catalysed by molybdopterin molybdotransferase: LGI35_20380, LGI35_23515, LGI35_38450.

Further reactions:
* GTP => 2,5-Diamino-6-(5-phospho-D-ribosylamino)pyrimidin-4(3H)-one. GTP + 4 H2O <=> Formate + 2,5-Diamino-6-(5-phospho-D-ribosylamino)pyrimidin-4(3H)-one + 2 Orthophosphate (R00425, EC 3.5.4.25). Catalysed by 3,4-dihydroxy 2-butanone 4-phosphate synthase / GTP cyclohydrolase II: LGI35_10395.
* 7,8-Dihydroneopterin => 7,8-Dihydroxanthopterin. 7,8-Dihydroneopterin + Oxygen <=> 7,8-Dihydroxanthopterin + Formate + Glycolaldehyde (R11037, EC 1.13.11.81). Catalysed by 7,8-dihydroneopterin aldolase/epimerase/oxygenase: folB.
* 7,8-Dihydroneopterin <=> 7,8-Dihydromonapterin (R11073, EC 5.1.99.8). Catalysed by 7,8-dihydroneopterin aldolase/epimerase/oxygenase: folB.
* Tetrahydrofolate <=> THF-L-glutamate. ATP + Tetrahydrofolate + L-Glutamate <=> ADP + Orthophosphate + THF-L-glutamate (R00942, EC 6.3.2.17). Catalysed by dihydrofolate synthase / folylpolyglutamate synthase: LGI35_17000.
* 4a-Hydroxytetrahydrobiopterin => Dihydrobiopterin. 4a-Hydroxytetrahydrobiopterin <=> Dihydrobiopterin + H2O (R04734, EC 4.2.1.96). Catalysed by 4a-hydroxytetrahydrobiopterin dehydratase: LGI35_34650, LGI35_36960.
* Chorismate => 4-Amino-4-deoxychorismate. Chorismate + L-Glutamine <=> 4-Amino-4-deoxychorismate + L-Glutamate (R01716, EC 2.6.1.85). Catalysed by para-aminobenzoate synthetase component II: LGI35_23355; para-aminobenzoate synthetase component I: LGI35_10865.
* THF-polyglutamate <=> THF-polyglutamate. ATP + THF-polyglutamate(n) + L-Glutamate <=> ADP + Orthophosphate + THF-polyglutamate(n+1) (R04241, EC 6.3.2.17). Catalysed by dihydrofolate synthase / folylpolyglutamate synthase: LGI35_17000.
